Organism: Palleronia sediminis. Proteins placed by automatic annotation (unreviewed entries).

Sub-pathway: succinyl-CoA from propanoyl-CoA
Step 1 of 3: propionyl-CoA carboxylase (EC 6.4.1.3). Genes: E2L08_06490 (A0A4R6AED3)
  propanoyl-CoA + hydrogencarbonate + ATP = (S)-methylmalonyl-CoA + ADP + phosphate + H(+) [RHEA:23720]

Pathway: propanoyl-CoA degradation (metabolic intermediate metabolism) in Palleronia sediminis.
